Organism: Ferrimonas lipolytica. Proteins placed by automatic annotation (unreviewed entries).

Sub-pathway: L-leucine from 3-methyl-2-oxobutanoate
Step 1 of 4: 2-isopropylmalate synthase (EC 2.3.3.13). Genes: leuA (HER31_15025, A0A6H1UJZ6)
  3-methyl-2-oxobutanoate + acetyl-CoA + H2O = (2S)-2-isopropylmalate + CoA + H(+) [RHEA:21524]
Step 2 of 4: 3-isopropylmalate dehydratase (EC 4.2.1.33). Genes: leuC (HER31_15015, A0A6H1UG66), leuD (HER31_15010, A0A6H1UGC5)
  (2R,3S)-3-isopropylmalate = (2S)-2-isopropylmalate [RHEA:32287]
Step 3 of 4: 3-isopropylmalate dehydrogenase (EC 1.1.1.85). Genes: leuB (HER31_15020, A0A6H1UIQ4)
  (2R,3S)-3-isopropylmalate + NAD(+) = 4-methyl-2-oxopentanoate + CO2 + NADH [RHEA:32271]
Step 4 of 4: branched-chain-amino-acid transaminase (EC 2.6.1.42). Genes: ilvE (HER31_14805, A0A6H1UIB3)
  L-valine + 2-oxoglutarate = 3-methyl-2-oxobutanoate + L-glutamate [RHEA:24813]
  L-leucine + 2-oxoglutarate = 4-methyl-2-oxopentanoate + L-glutamate [RHEA:18321]
  L-isoleucine + 2-oxoglutarate = (S)-3-methyl-2-oxopentanoate + L-glutamate [RHEA:24801]

Pathway: L-leucine biosynthesis (amino-acid biosynthesis) in Ferrimonas lipolytica.
